Chromatin organisation > post-translational histone modification > histone phosphorylation
Brassica rapa, MapMan bin assignment (PLAZA 5.0)

Identifier: 12.3.5
Parent bin: Chromatin organisation > post-translational histone modification
Child terms with annotated genes: Chromatin organisation > post-translational histone modification > histone phosphorylation > protein kinase (AURORA) (4); Chromatin organisation > post-translational histone modification > histone phosphorylation > protein kinase (MLK) (9); Chromatin organisation > post-translational histone modification > histone phosphorylation > protein kinase (Haspin) (1)

Chromatin organisation > post-translational histone modification > histone phosphorylation > protein kinase (AURORA) (4):
BraA05t19521Z BraA01t00519Z BraA04t18848Z BraA08t33740Z

Chromatin organisation > post-translational histone modification > histone phosphorylation > protein kinase (MLK) (9):
BraA01t04549Z, BraA03t12986Z, BraA10t44196Z, BraA01t04032Z, BraA05t22380Z, BraA09t40948Z, BraA05t23082Z, BraA03t10194Z, BraA02t05437Z

Chromatin organisation > post-translational histone modification > histone phosphorylation > protein kinase (Haspin) (1):
- BraA08t35366Z
